One subsystem of AGORA2 Lachnospiraceae nov ERR1022478, a genome-scale metabolic model of Lachnospiraceae nov ERR1022478, version 2.01: 3 reactions and 7 genes.
Reactions are grouped by the subsystem they have in other AGORA2 strains.

- NAD+ + Prephenate => 3-(4-hydroxyphenyl)pyruvate + CO2 + NADH in the cytoplasm. prephenate dehydrogenase (EC 1.3.1.12), encoded by ERR1022478.contigs.RAST.CDS.2112. MetaNetX MNXR4402.
- 2-Oxoglutarate + L-tyrosine <=> 3-(4-hydroxyphenyl)pyruvate + L-glutamate in the cytoplasm. Tyrosine Transaminase (EC 2.6.1.1, 2.6.1.5, 2.6.1.57, 2.6.1.9), encoded by ERR1022478.contigs.RAST.CDS.2847 or ERR1022478.contigs.RAST.CDS.1959 or ERR1022478.contigs.RAST.CDS.2818 or ERR1022478.contigs.RAST.CDS.1632 or ERR1022478.contigs.RAST.CDS.2140 or ERR1022478.contigs.RAST.CDS.2847 or ERR1022478.contigs.RAST.CDS.2140 or (unknown gene and ERR1022478.contigs.RAST.CDS.288). KEGG R00734; MetaNetX MNXR105000.
- NADP+ + Prephenate => 3-(4-hydroxyphenyl)pyruvate + CO2 + NADPH in the cytoplasm. PrephenateNADP+ oxidoreductase(decarboxylating) (EC 1.3.1.13), encoded by ERR1022478.contigs.RAST.CDS.2112. MetaNetX MNXR4403.

Subsystem: Tyrosine metabolism